Zpz_sc01238.1.g00070.1.sm.mk targets (part 2 of 3)
Zoysia pacifica, PlantRegMap

Genes with the motif in their promoter, continued:
Zpz_sc00588.1.g00170.1.am.mk, Zpz_sc00077.1.g00720.1.am.mkhc, Zpz_sc01235.1.g00170.1.am.mkhc, Zpz_sc03837.1.g00050.1.am.mk, Zpz_sc00994.1.g00010.1.am.mkhc, Zpz_sc00763.1.g00090.1.am.mkhc, Zpz_sc01687.1.g00100.1.sm.mkhc, Zpz_sc00939.1.g00070.1.sm.mkhc, Zpz_sc01026.1.g00170.1.am.mk, Zpz_sc02268.1.g00110.1.am.mk, Zpz_sc00278.1.g00440.1.am.mkhc, Zpz_sc03294.1.g00030.1.am.mk, Zpz_sc02275.1.g00030.1.am.mk, Zpz_sc04450.1.g00010.1.sm.mk, Zpz_sc00243.1.g00050.1.am.mk, Zpz_sc07329.1.g00010.1.am.mk, Zpz_sc00596.1.g00330.1.sm.mkhc, Zpz_sc02023.1.g00020.1.sm.mkhc, Zpz_sc02454.1.g00050.1.am.mk, Zpz_sc02345.1.g00020.1.am.mkhc, Zpz_sc00859.1.g00250.1.am.mk, Zpz_sc03546.1.g00020.1.sm.mkhc, Zpz_sc00062.1.g00350.1.am.mk, Zpz_sc00329.1.g00240.1.am.mk, Zpz_sc00026.1.g00520.1.sm.mkhc,
Zpz_sc00239.1.g00410.1.am.mk, Zpz_sc00531.1.g00090.1.am.mk, Zpz_sc01723.1.g00120.1.sm.mk, Zpz_sc01324.1.g00110.1.am.mk, Zpz_sc00062.1.g00700.1.am.mkhc, Zpz_sc03347.1.g00020.1.sm.mkhc, Zpz_sc00007.1.g00860.1.sm.mkhc, Zpz_sc00058.1.g00570.1.sm.mkhc, Zpz_sc00298.1.g00110.1.am.mk, Zpz_sc03355.1.g00100.1.am.mk, Zpz_sc00539.1.g00160.1.sm.mk, Zpz_sc00124.1.g00220.1.sm.mkhc, Zpz_sc02478.1.g00040.1.sm.mkhc, Zpz_sc03515.1.g00030.1.sm.mkhc, Zpz_sc03030.1.g00080.1.am.mk, Zpz_sc00595.1.g00030.1.sm.mkhc, Zpz_sc00190.1.g00130.1.sm.mkhc, Zpz_sc00237.1.g00590.1.sm.mkhc, Zpz_sc00838.1.g00010.1.sm.mk, Zpz_sc00410.1.g00210.1.sm.mk, Zpz_sc00263.1.g00410.1.sm.mkhc, Zpz_sc00055.1.g00320.1.sm.mk, Zpz_sc01342.1.g00040.1.sm.mkhc, Zpz_sc00081.1.g00130.1.sm.mk, Zpz_sc00087.1.g00370.1.am.mk,
Zpz_sc00239.1.g00160.1.am.mk, Zpz_sc01948.1.g00080.1.sm.mkhc, Zpz_sc00243.1.g00250.1.am.mk, Zpz_sc03000.1.g00050.1.sm.mk, Zpz_sc00332.1.g00070.1.am.mk, Zpz_sc06508.1.g00010.1.am.mk, Zpz_sc02032.1.g00010.1.am.mk, Zpz_sc00742.1.g00060.1.am.mk, Zpz_sc02557.1.g00060.1.am.mk, Zpz_sc01202.1.g00150.1.am.mk, Zpz_sc00003.1.g01490.1.sm.mk, Zpz_sc00618.1.g00050.1.am.mk, Zpz_sc01060.1.g00050.1.sm.mk, Zpz_sc03093.1.g00040.1.am.mkhc, Zpz_sc01836.1.g00050.1.sm.mk, Zpz_sc00016.1.g00410.1.sm.mkhc, Zpz_sc01414.1.g00100.1.am.mk, Zpz_sc00595.1.g00240.1.am.mk, Zpz_sc00021.1.g00090.1.am.mk, Zpz_sc00387.1.g00200.1.am.mk, Zpz_sc00108.1.g00320.1.am.mk, Zpz_sc00466.1.g00040.1.es.mkhc, Zpz_sc00585.1.g00190.1.sm.mkhc, Zpz_sc00001.1.g01170.1.sm.mkhc, Zpz_sc02108.1.g00030.1.am.mk,
Zpz_sc02514.1.g00020.1.am.mk, Zpz_sc00610.1.g00250.1.am.mk, Zpz_sc00912.1.g00140.1.sm.mkhc, Zpz_sc04940.1.g00010.1.am.mk, Zpz_sc00268.1.g00430.1.sm.mkhc, Zpz_sc03417.1.g00040.1.sm.mk, Zpz_sc00870.1.g00130.1.am.mk, Zpz_sc00401.1.g00140.1.am.mk, Zpz_sc02489.1.g00040.1.am.mk, Zpz_sc00347.1.g00100.1.sm.mk, Zpz_sc01574.1.g00050.1.am.mk, Zpz_sc00309.1.g00010.1.am.mk, Zpz_sc03009.1.g00060.1.sm.mkhc, Zpz_sc01116.1.g00020.1.am.mk, Zpz_sc00097.1.g00840.1.am.mk, Zpz_sc00004.1.g00370.1.sm.mk, Zpz_sc02889.1.g00010.1.sm.mkhc, Zpz_sc00091.1.g00580.1.sm.mkhc, Zpz_sc05291.1.g00010.1.am.mk, Zpz_sc00242.1.g00230.1.am.mk, Zpz_sc02146.1.g00100.1.am.mk, Zpz_sc00702.1.g00150.1.am.mk, Zpz_sc01350.1.g00130.1.am.mk, Zpz_sc02809.1.g00060.1.sm.mk, Zpz_sc04090.1.g00030.1.am.mk,
Zpz_sc01401.1.g00020.1.am.mkhc, Zpz_sc02108.1.g00100.1.sm.mk, Zpz_sc03957.1.g00010.1.es.mkhc, Zpz_sc00828.1.g00090.1.es.mkhc, Zpz_sc00302.1.g00420.1.sm.mk, Zpz_sc00084.1.g00390.1.sm.mkhc, Zpz_sc03477.1.g00060.1.sm.mk, Zpz_sc01559.1.g00040.1.sm.mkhc, Zpz_sc01190.1.g00270.1.am.mk, Zpz_sc01441.1.g00100.1.sm.mk, Zpz_sc08289.1.g00010.1.am.mk, Zpz_sc02157.1.g00040.1.sm.mkhc, Zpz_sc00425.1.g00040.1.sm.mk, Zpz_sc00191.1.g00010.1.am.mk, Zpz_sc00459.1.g00210.1.sm.mkhc, Zpz_sc00052.1.g00060.1.am.mk, Zpz_sc00007.1.g00960.1.sm.mkhc, Zpz_sc02190.1.g00110.1.sm.mkhc, Zpz_sc00145.1.g00590.1.am.mk, Zpz_sc05865.1.g00020.1.am.mk, Zpz_sc00006.1.g00150.1.am.mk, Zpz_sc01307.1.g00180.1.am.mkhc, Zpz_sc01880.1.g00020.1.sm.mkhc, Zpz_sc01901.1.g00020.1.am.mk, Zpz_sc00008.1.g01270.1.sm.mkhc,
Zpz_sc00333.1.g00110.1.am.mk, Zpz_sc00061.1.g00310.1.es.mkhc, Zpz_sc00155.1.g00330.1.am.mkhc, Zpz_sc04975.1.g00040.1.am.mk, Zpz_sc00015.1.g00390.1.sm.mk, Zpz_sc02761.1.g00060.1.am.mkhc, Zpz_sc00634.1.g00220.1.am.mk, Zpz_sc03556.1.g00030.1.sm.mkhc, Zpz_sc00385.1.g00120.1.sm.mk, Zpz_sc00002.1.g00960.1.sm.mk, Zpz_sc02228.1.g00070.1.sm.mk, Zpz_sc00315.1.g00120.1.am.mk, Zpz_sc01609.1.g00030.1.sm.mk, Zpz_sc03833.1.g00030.1.am.mk, Zpz_sc01469.1.g00060.1.sm.mkhc, Zpz_sc00001.1.g00790.1.am.mkhc, Zpz_sc00503.1.g00050.1.sm.mkhc, Zpz_sc00102.1.g00030.1.am.mk, Zpz_sc01067.1.g00090.1.es.mkhc, Zpz_sc02552.1.g00040.1.am.mk, Zpz_sc00506.1.g00190.1.am.mk, Zpz_sc03135.1.g00080.1.am.mkhc, Zpz_sc00155.1.g00160.1.am.mkhc, Zpz_sc02509.1.g00030.1.sm.mkhc, Zpz_sc00761.1.g00180.1.am.mk,
Zpz_sc00422.1.g00190.1.am.mk, Zpz_sc01552.1.g00070.1.sm.mk, Zpz_sc00368.1.g00380.1.sm.mkhc, Zpz_sc00021.1.g00020.1.am.mk, Zpz_sc00412.1.g00420.1.sm.mkhc, Zpz_sc00498.1.g00090.1.am.mk, Zpz_sc01168.1.g00140.1.am.mk, Zpz_sc00001.1.g00950.1.sm.mkhc, Zpz_sc00017.1.g00250.1.sm.mkhc, Zpz_sc00591.1.g00130.1.sm.mkhc, Zpz_sc02317.1.g00110.1.am.mk, Zpz_sc01003.1.g00240.1.sm.mkhc, Zpz_sc00764.1.g00050.1.sm.mk, Zpz_sc00009.1.g00130.1.sm.mk, Zpz_sc00563.1.g00170.1.am.mk, Zpz_sc01721.1.g00170.1.sm.mkhc, Zpz_sc00829.1.g00040.1.am.mk, Zpz_sc05803.1.g00020.1.am.mk, Zpz_sc01489.1.g00140.1.am.mk, Zpz_sc01826.1.g00040.1.sm.mkhc, Zpz_sc00889.1.g00050.1.am.mk, Zpz_sc00357.1.g00130.1.sm.mk, Zpz_sc02506.1.g00130.1.sm.mk, Zpz_sc00917.1.g00170.1.am.mk, Zpz_sc01624.1.g00140.1.am.mk,
Zpz_sc02108.1.g00020.1.sm.mkhc, Zpz_sc00727.1.g00010.1.am.mk, Zpz_sc00412.1.g00100.1.am.mk, Zpz_sc00120.1.g00220.1.sm.mkhc, Zpz_sc00001.1.g02600.1.sm.mk, Zpz_sc01278.1.g00150.1.sm.mk, Zpz_sc03332.1.g00030.1.sm.mkhc, Zpz_sc00990.1.g00120.1.am.mk, Zpz_sc05348.1.g00020.1.am.mk, Zpz_sc00050.1.g00720.1.am.mk, Zpz_sc03074.1.g00100.1.sm.mk, Zpz_sc01170.1.g00120.1.sm.mkhc, Zpz_sc04285.1.g00020.1.am.mkhc, Zpz_sc00132.1.g00100.1.am.mk, Zpz_sc01260.1.g00040.1.sm.mkhc, Zpz_sc00183.1.g00110.1.sm.mkhc, Zpz_sc04254.1.g00050.1.am.mk, Zpz_sc05427.1.g00010.1.am.mk, Zpz_sc01915.1.g00090.1.sm.mkhc, Zpz_sc02553.1.g00010.1.sm.mkhc, Zpz_sc04421.1.g00050.1.am.mk, Zpz_sc01277.1.g00100.1.sm.mkhc, Zpz_sc00365.1.g00310.1.sm.mkhc, Zpz_sc03679.1.g00010.1.am.mk, Zpz_sc00035.1.g00340.1.sm.mk,
Zpz_sc00018.1.g00870.1.am.mkhc, Zpz_sc03739.1.g00020.1.sm.mk, Zpz_sc04281.1.g00020.1.sm.mk, Zpz_sc00263.1.g00220.1.am.mkhc, Zpz_sc00141.1.g00320.1.am.mk, Zpz_sc00874.1.g00100.1.sm.mk, Zpz_sc00390.1.g00030.1.am.mk, Zpz_sc01860.1.g00110.1.sm.mk, Zpz_sc02513.1.g00080.1.sm.mk, Zpz_sc01223.1.g00100.1.sm.mk, Zpz_sc00368.1.g00220.1.am.mk, Zpz_sc01049.1.g00070.1.am.mk, Zpz_sc00184.1.g00170.1.am.mk, Zpz_sc01034.1.g00170.1.am.mk, Zpz_sc00338.1.g00020.1.sm.mk, Zpz_sc02690.1.g00100.1.sm.mkhc, Zpz_sc00766.1.g00100.1.am.mk, Zpz_sc00484.1.g00200.1.am.mk, Zpz_sc02604.1.g00050.1.am.mk, Zpz_sc00006.1.g00620.1.am.mk, Zpz_sc02399.1.g00050.1.sm.mk, Zpz_sc00295.1.g00180.1.sm.mkhc, Zpz_sc02525.1.g00040.1.sm.mk, Zpz_sc00505.1.g00130.1.am.mk, Zpz_sc00166.1.g00300.1.am.mk,
Zpz_sc03268.1.g00040.1.sm.mk, Zpz_sc00382.1.g00150.1.sm.mk, Zpz_sc00263.1.g00010.1.am.mk, Zpz_sc00007.1.g01830.1.am.mk, Zpz_sc01163.1.g00010.1.sm.mk, Zpz_sc01907.1.g00110.1.am.mk, Zpz_sc00226.1.g00240.1.am.mk, Zpz_sc01487.1.g00010.1.sm.mk, Zpz_sc00424.1.g00010.1.am.mk, Zpz_sc02471.1.g00070.1.am.mk, Zpz_sc01237.1.g00110.1.sm.mk, Zpz_sc02581.1.g00070.1.am.mk, Zpz_sc01345.1.g00070.1.sm.mk, Zpz_sc00218.1.g00130.1.am.mk, Zpz_sc02690.1.g00060.1.sm.mk, Zpz_sc00052.1.g00310.1.am.mkhc, Zpz_sc00013.1.g01130.1.sm.mkhc, Zpz_sc00033.1.g00500.1.sm.mkhc, Zpz_sc02235.1.g00040.1.am.mk, Zpz_sc00393.1.g00270.1.am.mk, Zpz_sc00002.1.g00440.1.am.mk, Zpz_sc00168.1.g00350.1.sm.mkhc, Zpz_sc02657.1.g00060.1.am.mk, Zpz_sc02230.1.g00040.1.sm.mkhc, Zpz_sc00309.1.g00130.1.am.mk,
Zpz_sc00741.1.g00030.1.sm.mkhc, Zpz_sc00870.1.g00110.1.am.mk, Zpz_sc01880.1.g00050.1.am.mk, Zpz_sc00008.1.g00760.1.am.mk, Zpz_sc01417.1.g00200.1.sm.mkhc, Zpz_sc00169.1.g00420.1.am.mkhc, Zpz_sc05481.1.g00020.1.sm.mk, Zpz_sc00421.1.g00110.1.sm.mkhc, Zpz_sc00216.1.g00110.1.am.mk, Zpz_sc00195.1.g00120.1.am.mk, Zpz_sc03682.1.g00020.1.am.mk, Zpz_sc00690.1.g00090.1.am.mk, Zpz_sc00629.1.g00180.1.am.mk, Zpz_sc02390.1.g00040.1.am.mk, Zpz_sc01128.1.g00090.1.sm.mkhc, Zpz_sc01439.1.g00100.1.sm.mk, Zpz_sc03116.1.g00070.1.am.mk, Zpz_sc00187.1.g00670.1.sm.mkhc, Zpz_sc05468.1.g00020.1.sm.mk, Zpz_sc05214.1.g00050.1.am.mk, Zpz_sc00418.1.g00300.1.sm.mkhc, Zpz_sc00180.1.g00470.1.sm.mk, Zpz_sc00033.1.g00320.1.am.mkhc, Zpz_sc04402.1.g00020.1.am.mk, Zpz_sc02077.1.g00120.1.sm.mkhc,
Zpz_sc02898.1.g00040.1.am.mk, Zpz_sc00440.1.g00040.1.sm.mk, Zpz_sc00145.1.g00560.1.sm.mkhc, Zpz_sc00086.1.g00380.1.am.mk, Zpz_sc00476.1.g00300.1.am.mk, Zpz_sc01680.1.g00050.1.am.mk, Zpz_sc00046.1.g00840.1.am.mk, Zpz_sc01301.1.g00110.1.am.mk, Zpz_sc05768.1.g00040.1.am.mk, Zpz_sc02591.1.g00030.1.am.mk, Zpz_sc00404.1.g00220.1.am.mkhc, Zpz_sc01805.1.g00020.1.sm.mkhc, Zpz_sc00579.1.g00340.1.am.mk, Zpz_sc02741.1.g00020.1.sm.mk, Zpz_sc00027.1.g00580.1.sm.mk, Zpz_sc03497.1.g00020.1.am.mk, Zpz_sc00108.1.g00620.1.am.mk, Zpz_sc05249.1.g00010.1.am.mk, Zpz_sc00599.1.g00040.1.am.mk, Zpz_sc01997.1.g00030.1.am.mk, Zpz_sc00013.1.g01430.1.sm.mkhc, Zpz_sc01125.1.g00110.1.sm.mkhc, Zpz_sc03080.1.g00020.1.am.mk, Zpz_sc02893.1.g00020.1.sm.mkhc, Zpz_sc02540.1.g00020.1.sm.mkhc,
Zpz_sc00313.1.g00100.1.sm.mkhc, Zpz_sc00524.1.g00060.1.sm.mk, Zpz_sc02800.1.g00020.1.am.mk, Zpz_sc00137.1.g00090.1.am.mk, Zpz_sc00013.1.g01290.1.sm.mk, Zpz_sc00550.1.g00020.1.am.mk, Zpz_sc04949.1.g00010.1.am.mk, Zpz_sc01067.1.g00290.1.sm.mk, Zpz_sc01784.1.g00060.1.sm.mk, Zpz_sc00617.1.g00020.1.sm.mk, Zpz_sc00940.1.g00250.1.sm.mkhc, Zpz_sc00787.1.g00090.1.am.mk, Zpz_sc00982.1.g00250.1.am.mk, Zpz_sc02307.1.g00140.1.am.mk, Zpz_sc00567.1.g00030.1.sm.mk, Zpz_sc01026.1.g00130.1.am.mk, Zpz_sc00535.1.g00300.1.am.mk, Zpz_sc04239.1.g00050.1.am.mk, Zpz_sc00382.1.g00210.1.sm.mk, Zpz_sc01001.1.g00070.1.am.mk, Zpz_sc05177.1.g00030.1.am.mk, Zpz_sc01154.1.g00100.1.am.mk, Zpz_sc00077.1.g00670.1.sm.mkhc, Zpz_sc00314.1.g00360.1.sm.mkhc, Zpz_sc01562.1.g00140.1.am.mk,
Zpz_sc00427.1.g00120.1.am.mk, Zpz_sc01421.1.g00030.1.am.mk, Zpz_sc00643.1.g00080.1.sm.mk, Zpz_sc00388.1.g00080.1.am.mk, Zpz_sc02799.1.g00050.1.sm.mk, Zpz_sc00846.1.g00060.1.am.mk, Zpz_sc02620.1.g00070.1.sm.mk, Zpz_sc00064.1.g00090.1.am.mkhc, Zpz_sc00192.1.g00090.1.am.mk, Zpz_sc00913.1.g00060.1.am.mk, Zpz_sc00050.1.g00340.1.am.mk, Zpz_sc00688.1.g00100.1.am.mk, Zpz_sc00356.1.g00180.1.am.mk, Zpz_sc02625.1.g00050.1.sm.mkhc, Zpz_sc02285.1.g00150.1.sm.mk, Zpz_sc07888.1.g00010.1.am.mk, Zpz_sc00665.1.g00190.1.sm.mk, Zpz_sc02981.1.g00020.1.am.mk, Zpz_sc01265.1.g00140.1.am.mk, Zpz_sc03209.1.g00070.1.am.mkhc, Zpz_sc00166.1.g00050.1.sm.mkhc, Zpz_sc02318.1.g00050.1.am.mk, Zpz_sc05045.1.g00040.1.sm.mk, Zpz_sc05654.1.g00020.1.am.mk, Zpz_sc01200.1.g00080.1.es.mkhc,
Zpz_sc00629.1.g00190.1.am.mk, Zpz_sc00243.1.g00370.1.sm.mk, Zpz_sc00282.1.g00090.1.am.mkhc, Zpz_sc02624.1.g00030.1.am.mk, Zpz_sc02084.1.g00050.1.am.mk, Zpz_sc02826.1.g00040.1.sm.mkhc, Zpz_sc00539.1.g00250.1.sm.mkhc, Zpz_sc02551.1.g00020.1.am.mk, Zpz_sc02080.1.g00010.1.am.mk, Zpz_sc00850.1.g00190.1.sm.mk, Zpz_sc00431.1.g00110.1.am.mk, Zpz_sc00348.1.g00160.1.sm.mk, Zpz_sc01681.1.g00020.1.sm.mkhc, Zpz_sc00007.1.g01610.1.am.mk, Zpz_sc02377.1.g00020.1.am.mk, Zpz_sc00110.1.g00660.1.sm.mk, Zpz_sc01589.1.g00040.1.am.mk, Zpz_sc01453.1.g00070.1.am.mk, Zpz_sc01999.1.g00070.1.sm.mkhc, Zpz_sc02539.1.g00100.1.am.mk, Zpz_sc00210.1.g00220.1.sm.mkhc, Zpz_sc00797.1.g00230.1.sm.mk, Zpz_sc02415.1.g00040.1.sm.mk, Zpz_sc02407.1.g00020.1.am.mk, Zpz_sc00522.1.g00110.1.sm.mk,
Zpz_sc00488.1.g00070.1.sm.mkhc, Zpz_sc00608.1.g00190.1.am.mk, Zpz_sc07056.1.g00020.1.am.mk, Zpz_sc01620.1.g00010.1.sm.mkhc, Zpz_sc00027.1.g00060.1.sm.mkhc, Zpz_sc00509.1.g00180.1.sm.mkhc, Zpz_sc01142.1.g00080.1.sm.mk, Zpz_sc02353.1.g00060.1.sm.mkhc, Zpz_sc00632.1.g00150.1.es.mkhc, Zpz_sc04667.1.g00030.1.am.mk, Zpz_sc03770.1.g00010.1.am.mk, Zpz_sc01478.1.g00160.1.sm.mk, Zpz_sc02829.1.g00020.1.am.mk, Zpz_sc01482.1.g00020.1.sm.mkhc, Zpz_sc00412.1.g00370.1.sm.mkhc, Zpz_sc01539.1.g00050.1.es.mkhc, Zpz_sc00161.1.g00640.1.sm.mk, Zpz_sc03484.1.g00050.1.sm.mk, Zpz_sc05543.1.g00030.1.am.mk, Zpz_sc00370.1.g00120.1.sm.mk, Zpz_sc01959.1.g00020.1.am.mk, Zpz_sc05585.1.g00020.1.am.mk, Zpz_sc00149.1.g00460.1.sm.mk, Zpz_sc03658.1.g00050.1.am.mk, Zpz_sc02053.1.g00030.1.sm.mk,
Zpz_sc03992.1.g00020.1.am.mkhc, Zpz_sc00127.1.g00180.1.am.mk, Zpz_sc00107.1.g00400.1.am.mk, Zpz_sc00682.1.g00140.1.sm.mk, Zpz_sc01533.1.g00090.1.sm.mkhc, Zpz_sc07606.1.g00010.1.am.mk, Zpz_sc02025.1.g00040.1.sm.mk, Zpz_sc01080.1.g00200.1.sm.mkhc, Zpz_sc01454.1.g00070.1.am.mk, Zpz_sc01926.1.g00110.1.sm.mkhc, Zpz_sc01218.1.g00220.1.am.mkhc, Zpz_sc00187.1.g00630.1.am.mk, Zpz_sc01157.1.g00010.1.am.mk, Zpz_sc00145.1.g00020.1.sm.mkhc, Zpz_sc02443.1.g00120.1.am.mkhc, Zpz_sc02575.1.g00010.1.sm.mkhc, Zpz_sc00217.1.g00100.1.sm.mk, Zpz_sc02118.1.g00070.1.sm.mkhc, Zpz_sc01528.1.g00160.1.am.mk, Zpz_sc02032.1.g00100.1.sm.mk, Zpz_sc01305.1.g00150.1.am.mk, Zpz_sc00007.1.g01570.1.sm.mk, Zpz_sc03717.1.g00020.1.am.mk, Zpz_sc00213.1.g00250.1.sm.mk, Zpz_sc02451.1.g00030.1.am.mk,
Zpz_sc00495.1.g00420.1.am.mk, Zpz_sc01660.1.g00030.1.sm.mkhc, Zpz_sc00955.1.g00040.1.sm.mkhc, Zpz_sc00923.1.g00270.1.sm.mk, Zpz_sc00851.1.g00160.1.sm.mkhc, Zpz_sc00580.1.g00140.1.sm.mk, Zpz_sc07694.1.g00010.1.am.mk, Zpz_sc02204.1.g00050.1.sm.mkhc, Zpz_sc04847.1.g00020.1.am.mk, Zpz_sc01627.1.g00080.1.sm.mkhc, Zpz_sc01971.1.g00010.1.am.mk, Zpz_sc00012.1.g00270.1.am.mk, Zpz_sc00668.1.g00120.1.sm.mkhc, Zpz_sc00452.1.g00290.1.sm.mk, Zpz_sc00309.1.g00420.1.es.mkhc, Zpz_sc01479.1.g00200.1.am.mk, Zpz_sc03243.1.g00050.1.am.mk, Zpz_sc00900.1.g00130.1.sm.mk, Zpz_sc01730.1.g00040.1.am.mk, Zpz_sc05865.1.g00030.1.sm.mk, Zpz_sc01438.1.g00080.1.am.mkhc, Zpz_sc00344.1.g00130.1.sm.mk, Zpz_sc00370.1.g00290.1.sm.mkhc, Zpz_sc00831.1.g00080.1.am.mk, Zpz_sc06051.1.g00010.1.am.mk,
Zpz_sc00121.1.g00540.1.am.mk, Zpz_sc01078.1.g00030.1.am.mk, Zpz_sc00146.1.g00690.1.am.mk, Zpz_sc00087.1.g00340.1.am.mk, Zpz_sc00683.1.g00050.1.am.mk, Zpz_sc00459.1.g00190.1.sm.mkhc, Zpz_sc05225.1.g00020.1.am.mk, Zpz_sc00310.1.g00190.1.sm.mk, Zpz_sc00965.1.g00100.1.am.mk, Zpz_sc01073.1.g00090.1.sm.mkhc, Zpz_sc00419.1.g00130.1.am.mkhc, Zpz_sc06161.1.g00010.1.sm.mk, Zpz_sc04172.1.g00020.1.sm.mkhc, Zpz_sc00030.1.g00260.1.am.mk, Zpz_sc00955.1.g00050.1.sm.mk, Zpz_sc00218.1.g00120.1.am.mk, Zpz_sc01264.1.g00080.1.sm.mk, Zpz_sc01256.1.g00030.1.sm.mk, Zpz_sc01297.1.g00190.1.sm.mk, Zpz_sc00520.1.g00070.1.am.mk, Zpz_sc00555.1.g00170.1.am.mk, Zpz_sc00780.1.g00090.1.sm.mkhc, Zpz_sc04390.1.g00020.1.am.mk, Zpz_sc00042.1.g00130.1.am.mk, Zpz_sc00006.1.g00470.1.am.mkhc,
Zpz_sc00554.1.g00100.1.am.mk, Zpz_sc01497.1.g00020.1.es.mkhc, Zpz_sc00275.1.g00160.1.sm.mkhc, Zpz_sc02722.1.g00090.1.am.mk, Zpz_sc02241.1.g00050.1.sm.mkhc, Zpz_sc00001.1.g01290.1.am.mk, Zpz_sc00207.1.g00180.1.am.mk, Zpz_sc00062.1.g00510.1.am.mk, Zpz_sc05232.1.g00010.1.am.mk, Zpz_sc01425.1.g00080.1.am.mk, Zpz_sc01572.1.g00150.1.am.mk, Zpz_sc03685.1.g00040.1.am.mk, Zpz_sc00062.1.g00760.1.am.mk, Zpz_sc01973.1.g00040.1.am.mk, Zpz_sc01394.1.g00180.1.am.mk, Zpz_sc01306.1.g00100.1.am.mk, Zpz_sc00102.1.g00170.1.sm.mkhc, Zpz_sc04062.1.g00030.1.sm.mk, Zpz_sc00090.1.g00730.1.sm.mkhc, Zpz_sc04656.1.g00040.1.sm.mk, Zpz_sc00103.1.g00290.1.am.mk, Zpz_sc00943.1.g00080.1.am.mk, Zpz_sc00286.1.g00310.1.sm.mkhc, Zpz_sc04514.1.g00020.1.am.mk, Zpz_sc00595.1.g00070.1.sm.mk,
Zpz_sc00918.1.g00150.1.am.mk, Zpz_sc01140.1.g00160.1.sm.mkhc, Zpz_sc00084.1.g00100.1.am.mk, Zpz_sc00532.1.g00180.1.sm.mkhc, Zpz_sc00358.1.g00100.1.sm.mkhc, Zpz_sc06072.1.g00010.1.sm.mk, Zpz_sc01683.1.g00030.1.sm.mk, Zpz_sc01277.1.g00090.1.sm.mk, Zpz_sc03656.1.g00030.1.sm.mk, Zpz_sc00391.1.g00050.1.sm.mk, Zpz_sc10702.1.g00010.1.am.mk, Zpz_sc00696.1.g00100.1.sm.mk, Zpz_sc00194.1.g00330.1.am.mk, Zpz_sc00005.1.g00630.1.am.mk, Zpz_sc00644.1.g00010.1.am.mk, Zpz_sc02980.1.g00060.1.sm.mkhc, Zpz_sc05917.1.g00030.1.am.mkhc, Zpz_sc00226.1.g00030.1.am.mk, Zpz_sc01070.1.g00230.1.am.mk, Zpz_sc00168.1.g00670.1.sm.mk, Zpz_sc03040.1.g00060.1.es.mkhc, Zpz_sc00145.1.g00610.1.sm.mk, Zpz_sc03890.1.g00030.1.am.mk, Zpz_sc03945.1.g00010.1.am.mkhc, Zpz_sc00030.1.g00830.1.am.mk,
Zpz_sc02272.1.g00060.1.sm.mk, Zpz_sc03628.1.g00060.1.sm.mkhc, Zpz_sc01809.1.g00050.1.am.mk, Zpz_sc00839.1.g00060.1.sm.mk, Zpz_sc00291.1.g00300.1.sm.mk, Zpz_sc00240.1.g00300.1.am.mk, Zpz_sc01932.1.g00140.1.sm.mk, Zpz_sc03353.1.g00040.1.sm.mkhc, Zpz_sc00090.1.g00750.1.am.mk, Zpz_sc00710.1.g00060.1.am.mk, Zpz_sc02594.1.g00090.1.sm.mkhc, Zpz_sc02635.1.g00020.1.sm.mk, Zpz_sc00479.1.g00120.1.am.mk, Zpz_sc00500.1.g00070.1.am.mk, Zpz_sc01893.1.g00040.1.sm.mkhc, Zpz_sc00569.1.g00080.1.am.mk, Zpz_sc00808.1.g00120.1.sm.mk, Zpz_sc00654.1.g00240.1.am.mk, Zpz_sc03961.1.g00040.1.am.mk, Zpz_sc00429.1.g00040.1.sm.mkhc, Zpz_sc00176.1.g00010.1.am.mk, Zpz_sc02515.1.g00090.1.sm.mk, Zpz_sc02419.1.g00010.1.am.mk, Zpz_sc01888.1.g00070.1.am.mk, Zpz_sc00165.1.g00220.1.sm.mk,
Zpz_sc06827.1.g00010.1.sm.mk, Zpz_sc00979.1.g00140.1.am.mk, Zpz_sc00221.1.g00070.1.am.mk, Zpz_sc00913.1.g00070.1.sm.mk, Zpz_sc01103.1.g00110.1.sm.mkhc, Zpz_sc00153.1.g00040.1.sm.mk, Zpz_sc00676.1.g00030.1.sm.mk, Zpz_sc00012.1.g00120.1.am.mk, Zpz_sc00790.1.g00080.1.am.mkhc, Zpz_sc00966.1.g00160.1.am.mk, Zpz_sc02116.1.g00110.1.sm.mk, Zpz_sc00268.1.g00290.1.sm.mk, Zpz_sc03183.1.g00020.1.sm.mkhc, Zpz_sc03531.1.g00010.1.am.mk, Zpz_sc03668.1.g00040.1.am.mkhc, Zpz_sc04996.1.g00040.1.am.mk, Zpz_sc00200.1.g00160.1.am.mk, Zpz_sc00034.1.g00590.1.am.mk, Zpz_sc00385.1.g00270.1.sm.mkhc, Zpz_sc04926.1.g00020.1.am.mk, Zpz_sc03741.1.g00020.1.am.mk, Zpz_sc00999.1.g00130.1.am.mk, Zpz_sc07062.1.g00010.1.am.mk, Zpz_sc04489.1.g00040.1.sm.mk, Zpz_sc04273.1.g00020.1.am.mk,
Zpz_sc00302.1.g00120.1.am.mk, Zpz_sc02405.1.g00100.1.am.mk, Zpz_sc00375.1.g00420.1.am.mk, Zpz_sc05297.1.g00010.1.sm.mkhc, Zpz_sc04297.1.g00010.1.am.mk, Zpz_sc02692.1.g00110.1.sm.mk, Zpz_sc00543.1.g00200.1.am.mk, Zpz_sc00016.1.g00740.1.sm.mk, Zpz_sc04577.1.g00010.1.am.mk, Zpz_sc00194.1.g00600.1.am.mk, Zpz_sc00700.1.g00080.1.am.mk, Zpz_sc03290.1.g00050.1.sm.mk, Zpz_sc01055.1.g00170.1.sm.mkhc, Zpz_sc00146.1.g00680.1.sm.mk, Zpz_sc00584.1.g00310.1.am.mk, Zpz_sc00196.1.g00210.1.sm.mk, Zpz_sc03135.1.g00060.1.am.mkhc, Zpz_sc01180.1.g00110.1.am.mk, Zpz_sc00817.1.g00080.1.am.mk, Zpz_sc00346.1.g00150.1.sm.mkhc, Zpz_sc01773.1.g00050.1.sm.mk, Zpz_sc02745.1.g00060.1.sm.mkhc, Zpz_sc00655.1.g00060.1.sm.mk, Zpz_sc00739.1.g00160.1.sm.mk, Zpz_sc00023.1.g00010.1.am.mk,
Zpz_sc00253.1.g00430.1.am.mk, Zpz_sc01250.1.g00140.1.am.mk, Zpz_sc03961.1.g00030.1.am.mk, Zpz_sc00300.1.g00160.1.sm.mk, Zpz_sc01589.1.g00050.1.am.mk, Zpz_sc02405.1.g00020.1.sm.mk, Zpz_sc01130.1.g00040.1.sm.mk, Zpz_sc02022.1.g00010.1.am.mk, Zpz_sc02928.1.g00030.1.am.mk, Zpz_sc00023.1.g00060.1.am.mk, Zpz_sc01160.1.g00230.1.sm.mkhc, Zpz_sc00759.1.g00090.1.sm.mkhc, Zpz_sc01968.1.g00130.1.sm.mkhc, Zpz_sc00999.1.g00170.1.am.mkhc, Zpz_sc01053.1.g00020.1.sm.mk, Zpz_sc00018.1.g00860.1.sm.mkhc, Zpz_sc00016.1.g00690.1.am.mk, Zpz_sc03281.1.g00050.1.sm.mk, Zpz_sc00055.1.g00260.1.sm.mkhc, Zpz_sc00453.1.g00290.1.sm.mkhc, Zpz_sc00933.1.g00130.1.es.mkhc, Zpz_sc00520.1.g00180.1.am.mk, Zpz_sc01262.1.g00010.1.sm.mkhc, Zpz_sc00487.1.g00080.1.am.mk, Zpz_sc00329.1.g00180.1.am.mk,
Zpz_sc03738.1.g00010.1.am.mk, Zpz_sc01246.1.g00070.1.am.mk, Zpz_sc00688.1.g00110.1.sm.mkhc, Zpz_sc01527.1.g00030.1.am.mkhc, Zpz_sc02517.1.g00110.1.am.mk, Zpz_sc02419.1.g00020.1.sm.mkhc, Zpz_sc00520.1.g00060.1.am.mk, Zpz_sc07373.1.g00010.1.am.mk, Zpz_sc01020.1.g00170.1.am.mkhc, Zpz_sc00861.1.g00050.1.sm.mkhc, Zpz_sc01977.1.g00050.1.sm.mk, Zpz_sc01587.1.g00020.1.am.mk, Zpz_sc01504.1.g00120.1.am.mk, Zpz_sc00915.1.g00010.1.am.mk, Zpz_sc00088.1.g00710.1.es.mkhc, Zpz_sc02495.1.g00030.1.sm.mkhc, Zpz_sc02902.1.g00070.1.sm.mk, Zpz_sc01154.1.g00090.1.am.mk, Zpz_sc00303.1.g00110.1.am.mk, Zpz_sc00903.1.g00010.1.am.mk, Zpz_sc01202.1.g00080.1.sm.mk, Zpz_sc01890.1.g00010.1.am.mk, Zpz_sc00187.1.g00200.1.sm.mk, Zpz_sc00327.1.g00110.1.am.mk, Zpz_sc01212.1.g00110.1.am.mk,
Zpz_sc03833.1.g00020.1.am.mkhc, Zpz_sc00886.1.g00080.1.sm.mkhc, Zpz_sc00906.1.g00060.1.am.mk, Zpz_sc00096.1.g00080.1.am.mk, Zpz_sc00688.1.g00120.1.am.mk, Zpz_sc00972.1.g00020.1.sm.mk, Zpz_sc01808.1.g00020.1.am.mk, Zpz_sc01847.1.g00110.1.am.mk, Zpz_sc01637.1.g00170.1.sm.mkhc, Zpz_sc00346.1.g00030.1.am.mk, Zpz_sc00660.1.g00210.1.am.mk, Zpz_sc02329.1.g00030.1.am.mk, Zpz_sc00110.1.g00410.1.am.mk, Zpz_sc01270.1.g00130.1.am.mkhc, Zpz_sc00343.1.g00150.1.am.mk, Zpz_sc01408.1.g00090.1.am.mk, Zpz_sc01250.1.g00010.1.am.mk, Zpz_sc00665.1.g00150.1.sm.mk, Zpz_sc00129.1.g00030.1.sm.mk, Zpz_sc00005.1.g00410.1.am.mk, Zpz_sc00311.1.g00450.1.am.mk, Zpz_sc00022.1.g00380.1.sm.mkhc, Zpz_sc03740.1.g00050.1.am.mk, Zpz_sc01733.1.g00100.1.sm.mk, Zpz_sc00774.1.g00110.1.am.mk
